A KEGG organism pathway
Organism: Pseudomonas hygromyciniae (Prokaryotes > Bacteria > other Gammaproteobacteria > Pseudomonas)
Projected from a reference pathway through KEGG orthologs, so not all of it need apply to this organism.
Only part of this genome's gene assignments is listed here.

## Reaction sequence 1
1) Pyruvate => (S)-2-Acetolactate. (S)-2-Acetolactate + CO2 <=> 2 Pyruvate (R00226, EC 2.2.1.6). Catalysed by acetolactate synthase I/III small subunit: ilvN (JTY93_03850).
2) (S)-2-Acetolactate <=> 3-Hydroxy-3-methyl-2-oxobutanoic acid (R05071, EC 1.1.1.86). Catalysed by ketol-acid reductoisomerase: ilvC (JTY93_03855).
3) 3-Hydroxy-3-methyl-2-oxobutanoic acid <=> (R)-2,3-Dihydroxy-3-methylbutanoate. (R)-2,3-Dihydroxy-3-methylbutanoate + NADP+ <=> 3-Hydroxy-3-methyl-2-oxobutanoic acid + NADPH + H+ (R04440, EC 1.1.1.86). Catalysed by ketol-acid reductoisomerase: ilvC.
  Alternative to steps 2-3: (S)-2-Acetolactate => (R)-2,3-Dihydroxy-3-methylbutanoate. (R)-2,3-Dihydroxy-3-methylbutanoate + NADP+ <=> (S)-2-Acetolactate + NADPH + H+ (R04439, EC 1.1.1.86). Catalysed by ketol-acid reductoisomerase: ilvC.
4) (R)-2,3-Dihydroxy-3-methylbutanoate => 3-Methyl-2-oxobutanoic acid. (R)-2,3-Dihydroxy-3-methylbutanoate <=> 3-Methyl-2-oxobutanoic acid + H2O (R04441, EC 4.2.1.9). Catalysed by dihydroxy-acid dehydratase: ilvD (JTY93_13095), ilvD (JTY93_25745).
5) 3-Methyl-2-oxobutanoic acid => L-Valine. L-Valine + 2-Oxoglutarate <=> 3-Methyl-2-oxobutanoic acid + L-Glutamate (R01214, EC 2.6.1.42). Catalysed by branched-chain amino acid aminotransferase: JTY93_16450, JTY93_22490.
6) New starting compound: 2-Oxobutanoate => (S)-2-Aceto-2-hydroxybutanoate. Pyruvate + 2-Oxobutanoate <=> (S)-2-Aceto-2-hydroxybutanoate + CO2 (R08648, EC 2.2.1.6). Catalysed by acetolactate synthase I/III small subunit: ilvN.
7) (S)-2-Aceto-2-hydroxybutanoate <=> (R)-3-Hydroxy-3-methyl-2-oxopentanoate (R05069, EC 1.1.1.86). Catalysed by ketol-acid reductoisomerase: ilvC.
8) (R)-3-Hydroxy-3-methyl-2-oxopentanoate <=> (R)-2,3-Dihydroxy-3-methylpentanoate. (R)-2,3-Dihydroxy-3-methylpentanoate + NADP+ <=> (R)-3-Hydroxy-3-methyl-2-oxopentanoate + NADPH + H+ (R05068, EC 1.1.1.86). Catalysed by ketol-acid reductoisomerase: ilvC.
9) (R)-2,3-Dihydroxy-3-methylpentanoate => (S)-3-Methyl-2-oxopentanoic acid. (R)-2,3-Dihydroxy-3-methylpentanoate <=> (S)-3-Methyl-2-oxopentanoic acid + H2O (R05070, EC 4.2.1.9). Catalysed by dihydroxy-acid dehydratase: ilvD.
10) (S)-3-Methyl-2-oxopentanoic acid => L-Isoleucine. L-Isoleucine + 2-Oxoglutarate <=> (S)-3-Methyl-2-oxopentanoic acid + L-Glutamate (R02199, EC 2.6.1.42). Catalysed by branched-chain amino acid aminotransferase: JTY93_16450, JTY93_22490.

## Reaction sequence 2
1) 3-Methyl-2-oxobutanoic acid + Acetyl-CoA => alpha-Isopropylmalate. alpha-Isopropylmalate + CoA <=> Acetyl-CoA + 3-Methyl-2-oxobutanoic acid + H2O (R01213, EC 2.3.3.13). Catalysed by 2-isopropylmalate synthase: leuA (JTY93_05190).
2) alpha-Isopropylmalate <=> (2R,3S)-3-Isopropylmalate. alpha-Isopropylmalate <=> 2-Isopropylmaleate + H2O (R03968, EC 4.2.1.33). Catalysed by 3-isopropylmalate/(R)-2-methylmalate dehydratase large subunit: leuC (JTY93_17565); 3-isopropylmalate/(R)-2-methylmalate dehydratase small subunit: leuD (JTY93_17560). Then: (2R,3S)-3-Isopropylmalate <=> 2-Isopropylmaleate + H2O (R04001, EC 4.2.1.33). Catalysed by 3-isopropylmalate/(R)-2-methylmalate dehydratase large subunit: leuC; 3-isopropylmalate/(R)-2-methylmalate dehydratase small subunit: leuD.
3) (2R,3S)-3-Isopropylmalate => 4-Methyl-2-oxopentanoate. (2R,3S)-3-Isopropylmalate + NAD+ <=> (2S)-2-Isopropyl-3-oxosuccinate + NADH + H+ (R04426, EC 1.1.1.85). Catalysed by 3-isopropylmalate dehydrogenase: leuB (JTY93_17550). Then: 4-Methyl-2-oxopentanoate + CO2 <=> (2S)-2-Isopropyl-3-oxosuccinate (R01652). Non-enzymatic.

## Reaction sequence 3 (genes listed for only part of it)
1) Pyruvate => (R)-2-Methylmalate. Reaction R07399.
2) (R)-2-Methylmalate => 2-Methylmaleate. (R)-2-Methylmalate <=> 2-Methylmaleate + H2O (R03896, EC 4.2.1.35). Catalysed by 3-isopropylmalate/(R)-2-methylmalate dehydratase large subunit: leuC; 3-isopropylmalate/(R)-2-methylmalate dehydratase small subunit: leuD.
3) 2-Methylmaleate => D-erythro-3-Methylmalate. 2-Methylmaleate + H2O <=> D-erythro-3-Methylmalate (R03898, EC 4.2.1.35). Catalysed by 3-isopropylmalate/(R)-2-methylmalate dehydratase large subunit: leuC; 3-isopropylmalate/(R)-2-methylmalate dehydratase small subunit: leuD.
4) D-erythro-3-Methylmalate => 2-Oxobutanoate. 2-Oxobutanoate + CO2 + NADH + H+ <=> D-erythro-3-Methylmalate + NAD+ (R00994, EC 1.1.1.85). Catalysed by 3-isopropylmalate dehydrogenase: leuB.

## Further reactions
  L-Threonine => 2-Oxobutanoate. L-Threonine <=> 2-Oxobutanoate + Ammonia (R00996, EC 4.3.1.19). Catalysed by threonine dehydratase: ilvA (JTY93_13540), ilvA (JTY93_25865).
  3-Methyl-2-oxobutanoic acid <=> L-Valine. L-Valine + Pyruvate <=> 3-Methyl-2-oxobutanoic acid + L-Alanine (R01215, EC 2.6.1.66). Catalysed by alanine-synthesizing transaminase: JTY93_09320.
  L-Leucine <=> 4-Methyl-2-oxopentanoate. L-Leucine + 2-Oxoglutarate <=> 4-Methyl-2-oxopentanoate + L-Glutamate (R01090, EC 2.6.1.42). Catalysed by branched-chain amino acid aminotransferase: JTY93_16450, JTY93_22490.

Name of this pathway: Valine, leucine and isoleucine biosynthesis - Pseudomonas hygromyciniae
KEGG pathway phyg00290
Class: Metabolism > Amino acid metabolism

## Modules complete in this genome
  Valine/isoleucine biosynthesis, pyruvate => valine / 2-oxobutanoate => isoleucine (M00019)
  Isoleucine biosynthesis, threonine => 2-oxobutanoate => isoleucine (M00570)
  Leucine biosynthesis, 2-oxoisovalerate => 2-oxoisocaproate (M00432)
